RNA processing > pre-RNA splicing > spliceosome assembly and disassembly > Intron-Lariat Spliceosome (ILS) complex
Marchantia polymorpha, MapMan bin assignment (MapMan store resource 538)

Identifier: 16.1.5.3
Parent bin: RNA processing > pre-RNA splicing > spliceosome assembly and disassembly
Child terms with annotated genes: RNA processing > pre-RNA splicing > spliceosome assembly and disassembly > Intron-Lariat Spliceosome (ILS) complex > component ILP1 (1); RNA processing > pre-RNA splicing > spliceosome assembly and disassembly > Intron-Lariat Spliceosome (ILS) complex > component STIPL (2); RNA processing > pre-RNA splicing > spliceosome assembly and disassembly > Intron-Lariat Spliceosome (ILS) complex > helicase component Prp43 (1)

RNA processing > pre-RNA splicing > spliceosome assembly and disassembly > Intron-Lariat Spliceosome (ILS) complex > component ILP1 (1):
mapoly0131s0026

RNA processing > pre-RNA splicing > spliceosome assembly and disassembly > Intron-Lariat Spliceosome (ILS) complex > component STIPL (2):
mapoly0085s0035, mapoly0121s0014

RNA processing > pre-RNA splicing > spliceosome assembly and disassembly > Intron-Lariat Spliceosome (ILS) complex > helicase component Prp43 (1):
- mapoly0001s0447
